Phenylalanine, tyrosine and tryptophan biosynthesis in unclassified Muribaculaceae (metagenomic species pangenome msp_0862)
Subsystem of Gut microbiome atlas model msp_0862, a genome-scale metabolic model of unclassified Muribaculaceae (metagenomic species pangenome msp_0862). It holds 13 reactions.
The model file names no subsystems; reactions are grouped by the subsystem or pathway that their identifiers have in BiGG, VMH, KEGG or MetaCyc, so a group may be only a fragment of its pathway.

1. L-Serine hydro-lyase (adding indoleglycerol-phosphate), EC 4.2.1.20
   L-Serine + indol → H2O + L-Tryptophan  (cytosol)

2. L-Arogenate hydro-lyase (decarboxylating), EC 4.2.1.51, 4.2.1.91
   H+ + Pretyrosine → H2O + CO2 + L-Phenylalanine  (cytosol)

3. Phosphoenolpyruvate:D-erythrose-4-phosphate, EC 2.5.1.54, 4.1.2.15
   H2O + Phosphoenolpyruvate + D-Erythrose4-phosphate → Phosphate + H+ + DAHP  (cytosol)

4. 2-Dehydro-3-deoxy-D-arabino-heptonate 7-phosphate phosphate-lyase, EC 4.2.3.4, 4.6.1.3
   DAHP → Phosphate + H+ + 5-Dehydroquinate  (cytosol)

5. 3-Dehydroquinate hydro-lyase, EC 4.2.1.10
   5-Dehydroquinate → H2O + 3-Dehydroshikimate  (cytosol)

6. Shikimate:NADP+ 5-oxidoreductase, EC 1.1.1.25, 1.1.1.282
   NADP + Shikimate ⇌ NADPH + H+ + 3-Dehydroshikimate  (cytosol)

7. (1S,2R)-1-C-(indol-3-yl)glycerol 3-phosphate, EC 4.1.2.8, 4.2.1.20
   Glyceraldehyde3-phosphate + indol → Indoleglycerol phosphate  (cytosol)

8. ATP:shikimate 3-phosphotransferase, EC 2.7.1.71
   ATP + Shikimate → ADP + 3-phosphoshikimate  (cytosol)

9. Phosphoenolpyruvate:3-phosphoshikimate, EC 2.5.1.19
   Phosphoenolpyruvate + 3-phosphoshikimate ⇌ Phosphate + H+ + 5-O--1-Carboxyvinyl-3-phosphoshikimate  (cytosol)

10. 5-O-(1-Carboxyvinyl)-3-phosphoshikimate phosphate-lyase, EC 4.2.3.5
   5-O--1-Carboxyvinyl-3-phosphoshikimate → Phosphate + H+ + Chorismate  (cytosol)

11. Chorismate pyruvatemutase, EC 5.4.99.5
   Chorismate → Prephenate  (cytosol)

12. Prephenate hydro-lyase (decarboxylating), EC 4.2.1.51, 4.2.1.91
   H+ + Prephenate → H2O + CO2 + Phenylpyruvate  (cytosol)

13. Prephenate:NAD+ oxidoreductase(decarboxylating), EC 1.3.1.12, 1.3.1.43, 1.3.1.52
   NAD + Prephenate → NADH + CO2 + p-hydroxyphenylpyruvate  (cytosol)